One subsystem of EMBL GEMs Paenibacillus assamensis DSM 18201, a genome-scale metabolic model of Paenibacillus assamensis DSM 18201: 103 reactions and 102 genes.
The model file names no subsystems; reactions are grouped by the subsystem or pathway that their identifiers have in BiGG, VMH, KEGG or MetaCyc, so a group may be only a fragment of its pathway.

1. 2  hydroxymethyl phenol transport inout via proton symport
   H+ [extracellular space] + 2 Hydroxymethyl phenol [extracellular space] <=> H+ [cytosol] + 2 Hydroxymethyl phenol [cytosol]

2. 2 Phosphoglycolate transport inout via proton symport
   H+ [extracellular space] + 2-Phosphoglycolate [extracellular space] <=> 2-Phosphoglycolate [cytosol] + H+ [cytosol]

3. 3  AMP transport inout via proton symport
   3'-AMP [extracellular space] + H+ [extracellular space] <=> H+ [cytosol] + 3'-AMP [cytosol]

4. 3  CMP transport in via proton symport
   3'-cmp [extracellular space] + H+ [extracellular space] <=> H+ [cytosol] + 3'-cmp [cytosol]

5. Guanosine 3  phsophate transport inout via proton symport
   3'-GMP [extracellular space] + H+ [extracellular space] <=> H+ [cytosol] + 3'-GMP [cytosol]

6. 3  UMP transport in via proton symport
   3'-UMP [extracellular space] + H+ [extracellular space] <=> H+ [cytosol] + 3'-UMP [cytosol]

7. L arabinitol transport via passive diffusion
   L Arabinitol [extracellular space] <=> L Arabinitol [cytosol]

8. N-Acetyl-D-glucosamine transport via PEP:Pyr PTS
   Phosphoenolpyruvate [cytosol] + N-Acetyl-D-glucosamine [extracellular space] => N-Acetyl-D-glucosamine 6-phosphate [cytosol] + Pyruvate [cytosol]
   Genes: (WP_028594383.1 and WP_028594732.1 and WP_028594734.1) or (WP_028594731.1 and WP_028594734.1 and WP_084509301.1) or (WP_028594730.1 and WP_028594731.1 and WP_028594734.1 and WP_084509301.1)

9. Arbutin transport via PEPPyr PTS
   Phosphoenolpyruvate [cytosol] + Arbutin [extracellular space] => Arbutin 6-phosphate [cytosol] + Pyruvate [cytosol]

10. L aspartate reversible transport via proton symport
   L-Aspartate [extracellular space] + H+ [extracellular space] <=> L-Aspartate [cytosol] + H+ [cytosol]
   Genes: WP_028596424.1

11. Beta Alanine transport in via proton symport
   Beta-Alanine [extracellular space] + H+ [extracellular space] => Beta-Alanine [cytosol] + H+ [cytosol]
   Genes: WP_028595370.1

12. Butanesulfonate transport via ABC system
   ATP [cytosol] + H2O [cytosol] + Butanesulfonate [extracellular space] => ADP [cytosol] + H+ [cytosol] + Phosphate [cytosol] + Butanesulfonate [cytosol]
   Genes: WP_028596468.1 and WP_028596469.1 and WP_036605594.1

13. Calcium efflux  via ABC system, EC 3.6.3, 3.6.3.8
   ATP [cytosol] + Calcium [cytosol] + H2O [cytosol] => ADP [cytosol] + H+ [cytosol] + Phosphate [cytosol] + Calcium [extracellular space]
   Genes: WP_028595742.1

14. Cadmium transport out via ABC system, EC 3.6.3.46
   ATP [cytosol] + Cadmium [cytosol] + H2O [cytosol] => ADP [cytosol] + H+ [cytosol] + Phosphate [cytosol] + Cadmium [extracellular space]
   Genes: WP_036605606.1

15. Cadminum transport out via antiport
   Cadmium [cytosol] + H+ [extracellular space] + Potassium [extracellular space] => H+ [cytosol] + Potassium [cytosol] + Cadmium [extracellular space]
   Genes: WP_051217129.1

16. Oligo-cellulose (6) transport via ABC system
   ATP [cytosol] + H2O [cytosol] + Cellulose (n=6 repeating units) [extracellular space] => ADP [cytosol] + H+ [cytosol] + Phosphate [cytosol] + Cellulose (n=6 repeating units) [cytosol]

17. Choline transport via ABC system
   ATP [cytosol] + H2O [cytosol] + Choline [extracellular space] => ADP [cytosol] + Choline [cytosol] + H+ [cytosol] + Phosphate [cytosol]
   Genes: (WP_028595003.1 and WP_028595004.1) or (WP_028593122.1 and WP_028593124.1 and WP_028593125.1 and WP_036604260.1)

18. Choline sulfate transport in via ABC system
   ATP [cytosol] + H2O [cytosol] + Choline sulfate [extracellular space] => ADP [cytosol] + H+ [cytosol] + Phosphate [cytosol] + Choline sulfate [cytosol]
   Genes: WP_028593122.1 and WP_028593124.1 and WP_028593125.1 and WP_036604260.1

19. Citrate transport in via Ni complex
   Citrate [extracellular space] + H+ [extracellular space] + Nickel [extracellular space] => Citrate [cytosol] + H+ [cytosol] + Nickel [cytosol]

20. L-carnitine transport via ABC system
   ATP [cytosol] + H2O [cytosol] + L-Carnitine [extracellular space] => ADP [cytosol] + L-Carnitine [cytosol] + H+ [cytosol] + Phosphate [cytosol]
   Genes: (WP_028595003.1 and WP_028595004.1) or (WP_028593122.1 and WP_028593124.1 and WP_028593125.1 and WP_036604260.1)

21. Chromate transport out via proton antiport
   H+ [extracellular space] + Chromate [cytosol] => H+ [cytosol] + Chromate [extracellular space]

22. Cytosine transport in via proton symport
   Cytosine [extracellular space] + H+ [extracellular space] => Cytosine [cytosol] + H+ [cytosol]
   Genes: WP_028595073.1

23. Copper export via ATPase, EC 3.6.3.4
   ATP [cytosol] + Cu2+ [cytosol] + H2O [cytosol] => ADP [cytosol] + H+ [cytosol] + Phosphate [cytosol] + Cu2+ [extracellular space]
   Genes: WP_028594134.1

24. Cytidine transport in via proton symport
   Cytidine [extracellular space] + H+ [extracellular space] => Cytidine [cytosol] + H+ [cytosol]
   Genes: WP_028593187.1

25. Diacetyl transport out via proton antiport
   H+ [extracellular space] + Diacetyl [cytosol] => H+ [cytosol] + Diacetyl [extracellular space]

26. D-alanine transport via proton symport
   D-Alanine [extracellular space] + H+ [extracellular space] <=> D-Alanine [cytosol] + H+ [cytosol]
   Genes: WP_028594163.1

27. Dodecanoate transport via proton symport
   Dodecanoate (n-C12:0) [periplasm] + H+ [periplasm] => Dodecanoate (n-C12:0) [cytosol] + H+ [cytosol]

28. Dextrin transport in via proton symport
   H+ [extracellular space] + Dextrin [extracellular space] => H+ [cytosol] + Dextrin [cytosol]

29. Dipeptide transport via ABC system  cgly
   ATP [cytosol] + H2O [cytosol] + Cys-Gly [extracellular space] => ADP [cytosol] + Cys-Gly [cytosol] + H+ [cytosol] + Phosphate [cytosol]
   Genes: WP_028593133.1 and WP_028593134.1 and WP_028593135.1 and WP_051217127.1

30. Ethanolamine transport inout via proton symport
   Ethanolamine [extracellular space] + H+ [extracellular space] => Ethanolamine [cytosol] + H+ [cytosol]
   Genes: WP_028596393.1

31. Ethanesulfonate transport via ABC system
   ATP [cytosol] + H2O [cytosol] + Ethanesulfonate [extracellular space] => ADP [cytosol] + H+ [cytosol] + Phosphate [cytosol] + Ethanesulfonate [cytosol]
   Genes: WP_028596468.1 and WP_028596469.1 and WP_036605594.1

32. Iron (II) transport via ABC system
   ATP [cytosol] + H2O [cytosol] + Fe2+ [extracellular space] => ADP [cytosol] + Fe2+ [cytosol] + H+ [cytosol] + Phosphate [cytosol]
   Genes: WP_028593858.1 or (WP_028593325.1 and WP_028593326.1 and WP_028593327.1)

33. Iron  III  dicitrate transport via ABC system
   ATP [cytosol] + H2O [cytosol] + 2 Citrate [extracellular space] + Fe3+ [extracellular space] => ADP [cytosol] + 2 Citrate [cytosol] + Fe3+ [cytosol] + H+ [cytosol] + Phosphate [cytosol]
   Genes: WP_028596441.1 and WP_028596442.1 and WP_036604899.1

34. Formate transport in via proton symport
   Formate [extracellular space] + H+ [extracellular space] => Formate [cytosol] + H+ [cytosol]
   Genes: WP_036604690.1

35. Fumarate reversible transport via symport
   Fumarate [extracellular space] + H+ [extracellular space] <=> Fumarate [cytosol] + H+ [cytosol]
   Genes: WP_028595012.1

36. Galactitol transport via PEP:Pyr PTS
   Phosphoenolpyruvate [cytosol] + Galactitol [extracellular space] => Galactitol 1-phosphate [cytosol] + Pyruvate [cytosol]

37. D-galacturonate transport via proton symport, reversible
   D-Galacturonate [extracellular space] + H+ [extracellular space] <=> D-Galacturonate [cytosol] + H+ [cytosol]
   Genes: WP_084508910.1

38. D-glucosamine transport via PEP:Pyr PTS
   Phosphoenolpyruvate [cytosol] + D-Glucosamine [extracellular space] => D-Glucosamine 6-phosphate [cytosol] + Pyruvate [cytosol]
   Genes: WP_028594383.1 and WP_028594732.1 and WP_036605376.1

39. Gamma butyrobetaine transport in via ABC system
   ATP [cytosol] + H2O [cytosol] + Gamma-butyrobetaine [extracellular space] => ADP [cytosol] + Gamma-butyrobetaine [cytosol] + H+ [cytosol] + Phosphate [cytosol]
   Genes: WP_028593122.1 and WP_028593124.1 and WP_028593125.1 and WP_036604260.1

40. D gluconate transport via proton symport
   H+ [extracellular space] + D Gluconate [extracellular space] => H+ [cytosol] + D Gluconate [cytosol]

41. D-glucose transport via PEP:Pyr PTS
   Phosphoenolpyruvate [cytosol] + D-Glucose [extracellular space] => D-Glucose 6-phosphate [cytosol] + Pyruvate [cytosol]
   Genes: (WP_028594383.1 and WP_028594732.1 and WP_028595398.1) or (WP_028594730.1 and WP_028594731.1 and WP_028594734.1 and WP_084509301.1)

42. D-glucuronate transport via proton symport, reversible
   D-Glucuronate [extracellular space] + H+ [extracellular space] <=> D-Glucuronate [cytosol] + H+ [cytosol]
   Genes: WP_084508910.1

43. L-glutamine transport via ABC system, EC 3.6.3.21
   ATP [cytosol] + H2O [cytosol] + L-Glutamine [extracellular space] => ADP [cytosol] + L-Glutamine [cytosol] + H+ [cytosol] + Phosphate [cytosol]
   Genes: (WP_028596389.1 and WP_028596390.1 and WP_051217601.1) or (WP_028594169.1 and WP_028594170.1 and WP_028594171.1 and WP_028594172.1)

44. L-glutamate transport via ABC system, EC 3.6.3.21
   ATP [cytosol] + H2O [cytosol] + L-Glutamate [extracellular space] => ADP [cytosol] + L-Glutamate [cytosol] + H+ [cytosol] + Phosphate [cytosol]
   Genes: WP_028593698.1 and WP_028593699.1

45. L glutamate transport via proton symport  reversible
   L-Glutamate [extracellular space] + H+ [extracellular space] <=> L-Glutamate [cytosol] + H+ [cytosol]
   Genes: WP_028596232.1 or WP_028596424.1

46. Na+/glutamate symport
   L-Glutamate [extracellular space] + Sodium [extracellular space] => L-Glutamate [cytosol] + Sodium [cytosol]
   Genes: WP_028594887.1 or WP_028596424.1

47. Glycine betaine transport via ABC system
   ATP [cytosol] + H2O [cytosol] + Glycine betaine [extracellular space] => ADP [cytosol] + Glycine betaine [cytosol] + H+ [cytosol] + Phosphate [cytosol]
   Genes: (WP_028595003.1 and WP_028595004.1) or (WP_028593122.1 and WP_028593124.1 and WP_028593125.1 and WP_036604260.1)

48. Glycine betaine transport via proton symport, reversible
   Glycine betaine [extracellular space] + H+ [extracellular space] <=> Glycine betaine [cytosol] + H+ [cytosol]
   Genes: WP_028595886.1

49. Sn-Glycerol 3-phosphate transport via ABC system, EC 3.6.3.20
   ATP [cytosol] + H2O [cytosol] + Glycerol 3-phosphate [extracellular space] => ADP [cytosol] + Glycerol 3-phosphate [cytosol] + H+ [cytosol] + Phosphate [cytosol]
   Genes: (WP_028594102.1 and WP_028594635.1 and WP_036605361.1) or (WP_028594364.1 and WP_028595328.1 and WP_028595329.1 and WP_084509232.1)

50. Hexadecanoate transport via proton symport
   H+ [periplasm] + Hexadecanoate (n-C16:0) [periplasm] => H+ [cytosol] + Hexadecanoate (n-C16:0) [cytosol]
   Genes: WP_028593673.1

51. Hexanesulfonate transport via ABC system
   ATP [cytosol] + H2O [cytosol] + Hexanesulfonate [extracellular space] => ADP [cytosol] + H+ [cytosol] + Phosphate [cytosol] + Hexanesulfonate [cytosol]
   Genes: WP_028596468.1 and WP_028596469.1 and WP_036605594.1

52. L histidine reversible transport via proton symport
   H+ [extracellular space] + L-Histidine [extracellular space] <=> H+ [cytosol] + L-Histidine [cytosol]
   Genes: WP_028595370.1

53. Hydroquinone transport inout via proton symport
   H+ [extracellular space] + Hydroquinone [extracellular space] <=> H+ [cytosol] + Hydroquinone [cytosol]

54. L isoleucine reversible transport via proton symport
   H+ [extracellular space] + L-Isoleucine [extracellular space] <=> H+ [cytosol] + L-Isoleucine [cytosol]
   Genes: WP_036604547.1

55. Isethionate transport via ABC system
   ATP [cytosol] + H2O [cytosol] + Isethionate [extracellular space] => ADP [cytosol] + H+ [cytosol] + Phosphate [cytosol] + Isethionate [cytosol]
   Genes: WP_028596468.1 and WP_028596469.1 and WP_036605594.1

56. Potassium ABC transporter, EC 3.6.3.12
   ATP [cytosol] + H2O [cytosol] + Potassium [extracellular space] => ADP [cytosol] + H+ [cytosol] + Potassium [cytosol] + Phosphate [cytosol]
   Genes: WP_028594125.1 and WP_028594126.1 and WP_028594127.1

57. Lactose transport via ABC system (import)
   ATP [cytosol] + H2O [cytosol] + Lactose [extracellular space] => ADP [cytosol] + H+ [cytosol] + Lactose [cytosol] + Phosphate [cytosol]
   Genes: WP_028595785.1 and WP_036605361.1 and WP_051217379.1

58. L leucine reversible transport via proton symport
   H+ [extracellular space] + L-Leucine [extracellular space] <=> H+ [cytosol] + L-Leucine [cytosol]
   Genes: WP_036604547.1

59. L lysine transport out via proton antiport reversible
   L-Lysine [cytosol] + H+ [extracellular space] => H+ [cytosol] + L-Lysine [extracellular space]
   Genes: WP_028593946.1 or WP_084508844.1

60. L malate reversible transport via proton symport
   H+ [extracellular space] + L-Malate [extracellular space] <=> H+ [cytosol] + L-Malate [cytosol]
   Genes: WP_028595012.1

61. Malate transport via diffusion (periplasm to cytosol)
   H+ [periplasm] + L-Malate [periplasm] <=> H+ [cytosol] + L-Malate [cytosol]

62. Maltose transport via ABC system, EC 3.6.3.19
   ATP [cytosol] + H2O [cytosol] + Maltose [extracellular space] => ADP [cytosol] + H+ [cytosol] + Maltose [cytosol] + Phosphate [cytosol]
   Genes: (WP_028595328.1 and WP_028595329.1 and WP_084509232.1) or (WP_028596131.1 and WP_028596157.1 and WP_036604933.1) or (WP_028594364.1 and WP_028595328.1 and WP_028595329.1 and WP_084509232.1)

63. MALTHPabc
   ATP [cytosol] + H2O [cytosol] + Maltoheptaose [extracellular space] => ADP [cytosol] + H+ [cytosol] + Maltoheptaose [cytosol] + Phosphate [cytosol]

64. L-methionine transport via ABC system
   ATP [cytosol] + H2O [cytosol] + L-Methionine [extracellular space] => ADP [cytosol] + H+ [cytosol] + L-Methionine [cytosol] + Phosphate [cytosol]
   Genes: (WP_028594046.1 and WP_028594048.1 and WP_028594770.1) or (WP_028594048.1 and WP_028594770.1 and WP_028594771.1)

65. L methionine S oxide transport via ABC system
   ATP [cytosol] + H2O [cytosol] + L Methionine S oxide [extracellular space] => ADP [cytosol] + H+ [cytosol] + Phosphate [cytosol] + L Methionine S oxide [cytosol]
   Genes: WP_028594046.1 and WP_028594048.1 and WP_028594770.1

66. Magnesium transport in/out via permease (no H+)
   Magnesium [extracellular space] => Magnesium [cytosol]
   Genes: WP_028593019.1

67. Manganese transport via ABC system, EC 3.6.3.35
   ATP [cytosol] + H2O [cytosol] + Mn2+ [extracellular space] => ADP [cytosol] + H+ [cytosol] + Mn2+ [cytosol] + Phosphate [cytosol]
   Genes: WP_028593290.1 and WP_028596121.1

68. Molybdate transport via ABC system, EC 3.6.3.29
   ATP [cytosol] + H2O [cytosol] + Molybdate [extracellular space] => ADP [cytosol] + H+ [cytosol] + Molybdate [cytosol] + Phosphate [cytosol]
   Genes: WP_028593752.1 and WP_028593753.1 and WP_036604647.1

69. Methanesulfonate transport via ABC system
   ATP [cytosol] + H2O [cytosol] + Methanesulfonate [extracellular space] => ADP [cytosol] + H+ [cytosol] + Methanesulfonate [cytosol] + Phosphate [cytosol]
   Genes: WP_028596468.1 and WP_028596469.1 and WP_036605594.1

70. Sodium proton antiporter (H:NA is 2)
   Sodium [cytosol] + 2 H+ [extracellular space] => 2 H+ [cytosol] + Sodium [extracellular space]
   Genes: WP_028593893.1

71. Ammonia ireversible transport (periplasm)
   H+ [periplasm] + Ammonium [periplasm] => H+ [cytosol] + Ammonium [cytosol]
   Genes: WP_084509412.1

72. O-antigen unit (O5) translocase
   H+ [periplasm] + Undecaprenyl diphosphate galactose-rhamnose-mannose-abequose-acetyl [cytosol] => H+ [cytosol] + Undecaprenyl diphosphate galactose-rhamnose-mannose-abequose-acetyl [periplasm]

73. O-antigen unit (O5) translocase
   Undecaprenyl diphosphate galactose-rhamnose-mannose-abequose-acetyl [periplasm] => Undecaprenyl diphosphate galactose-rhamnose-mannose-abequose-acetyl [extracellular space]

74. Octadecanoate transport via proton symport
   H+ [periplasm] + Octadecanoate (n-C18:0) [periplasm] => H+ [cytosol] + Octadecanoate (n-C18:0) [cytosol]

75. Octadecenoate transport via proton symport
   H+ [periplasm] + Octadecenoate (n-C18:1) [periplasm] => H+ [cytosol] + Octadecenoate (n-C18:1) [cytosol]

76. Pdima translocase
   Phthiocerol dimycocerosate A (Mtb) [cytosol] => Phthiocerol dimycocerosate A (Mtb) [extracellular space]

77. L phenylalanine reversible transport via proton symport
   H+ [extracellular space] + L-Phenylalanine [extracellular space] <=> H+ [cytosol] + L-Phenylalanine [cytosol]
   Genes: WP_028595370.1

78. Phosphate transport via ABC system, EC 3.6.3.27
   ATP [cytosol] + H2O [cytosol] + Phosphate [extracellular space] => ADP [cytosol] + H+ [cytosol] + 2 Phosphate [cytosol]
   Genes: WP_051217325.1

79. Phosphate transport in/out via three Na+ symporter
   3 Sodium [extracellular space] + Phosphate [extracellular space] => 3 Sodium [cytosol] + Phosphate [cytosol]
   Genes: WP_028595440.1

80. L-proline transport via ABC system
   ATP [cytosol] + H2O [cytosol] + L-Proline [extracellular space] => ADP [cytosol] + H+ [cytosol] + Phosphate [cytosol] + L-Proline [cytosol]
   Genes: WP_028595003.1 and WP_028595004.1

81. Putrescine transport via ABC system, EC 3.6.3.31
   ATP [cytosol] + H2O [cytosol] + Putrescine [extracellular space] => ADP [cytosol] + H+ [cytosol] + Phosphate [cytosol] + Putrescine [cytosol]
   Genes: WP_028594386.1 and WP_028594387.1 and WP_028594388.1 and WP_028594389.1

82. Agmatine/putrescine antiporter (periplasm)
   Putrescine [cytosol] + Agmatine [periplasm] <=> Agmatine [cytosol] + Putrescine [periplasm]
   Genes: WP_028595370.1

83. Sulfate transport in via proton symport
   H+ [extracellular space] + Sulfate [extracellular space] => H+ [cytosol] + Sulfate [cytosol]
   Genes: WP_084509452.1

84. Spermidine transport via ABC system, EC 3.6.3.31
   ATP [cytosol] + H2O [cytosol] + Spermidine [extracellular space] => ADP [cytosol] + H+ [cytosol] + Phosphate [cytosol] + Spermidine [cytosol]
   Genes: WP_028594386.1 and WP_028594387.1 and WP_028594388.1 and WP_028594389.1

85. Sulfur diffusion
   Sulfur [extracellular space] <=> Sulfur [cytosol]
   Genes: none (spontaneous)

86. Succinate efflux via proton symport
   H+ [cytosol] + Succinate [cytosol] => H+ [extracellular space] + Succinate [extracellular space]
   Genes: WP_028594850.1

87. Sulfoacetate transport via ABC system
   ATP [cytosol] + H2O [cytosol] + Sulfoacetate [extracellular space] => ADP [cytosol] + H+ [cytosol] + Phosphate [cytosol] + Sulfoacetate [cytosol]
   Genes: WP_028596468.1 and WP_028596469.1 and WP_036605594.1

88. Taurine transport via ABC system, EC 3.6.3.36
   ATP [cytosol] + H2O [cytosol] + Taurine [extracellular space] => ADP [cytosol] + H+ [cytosol] + Phosphate [cytosol] + Taurine [cytosol]
   Genes: WP_028596468.1 and WP_028596469.1 and WP_036605594.1

89. Thymidine transport in via proton symport
   H+ [extracellular space] + Thymidine [extracellular space] => H+ [cytosol] + Thymidine [cytosol]
   Genes: WP_028593187.1

90. Trehalose transport via PEP:Pyr PTS, EC 2.7.1.69
   Phosphoenolpyruvate [cytosol] + Trehalose [extracellular space] => Pyruvate [cytosol] + Alpha,alpha'-Trehalose 6-phosphate [cytosol]

91. L tryptophan reversible transport via proton symport
   H+ [extracellular space] + L-Tryptophan [extracellular space] <=> H+ [cytosol] + L-Tryptophan [cytosol]
   Genes: WP_028595370.1

92. Tetradecanoate transport via proton symport
   H+ [periplasm] + Tetradecanoate (n-C14:0) [periplasm] => H+ [cytosol] + Tetradecanoate (n-C14:0) [cytosol]

93. L tyrosine reversible transport via proton symport
   H+ [extracellular space] + L-Tyrosine [extracellular space] <=> H+ [cytosol] + L-Tyrosine [cytosol]
   Genes: WP_028595370.1

94. Uracil transport in via proton symport
   H+ [extracellular space] + Uracil [extracellular space] => H+ [cytosol] + Uracil [cytosol]
   Genes: WP_028596062.1

95. Urate permease
   H+ [extracellular space] + Urate [extracellular space] <=> H+ [cytosol] + Urate [cytosol]
   Genes: WP_028593192.1

96. L valine reversible transport via proton symport
   H+ [extracellular space] + L-Valine [extracellular space] <=> H+ [cytosol] + L-Valine [cytosol]
   Genes: WP_036604547.1

97. Xanthine transport in via proton symport
   H+ [extracellular space] + Xanthine [extracellular space] => H+ [cytosol] + Xanthine [cytosol]
   Genes: WP_028593192.1

98. Cobalt transport via ABC system
   ATP [cytosol] + H2O [cytosol] + Co2+ [extracellular space] => ADP [cytosol] + Co2+ [cytosol] + H+ [cytosol] + Phosphate [cytosol]
   Genes: (WP_028593700.1 and WP_084508924.1) or (WP_028594961.1 and WP_028594962.1) or (WP_028593913.1 and WP_028593914.1 and WP_084508987.1)

99. Cobalt (Co+2) transport via diffusion (extracellular to cytoplasm)
   Co2+ [cytosol] <=> Co2+ [extracellular space]
   Genes: WP_028593019.1

100. Nitrite transport in via proton symport, reversible
   H+ [extracellular space] + Nitrite [extracellular space] <=> H+ [cytosol] + Nitrite [cytosol]
   Genes: WP_028594815.1

101. Nitrite transport out via proton antiport
   Nitrite [cytosol] + H+ [extracellular space] => H+ [cytosol] + Nitrite [extracellular space]
   Genes: WP_028594815.1

102. Zinc transport out via antiport
   Zinc [cytosol] + H+ [extracellular space] + Potassium [extracellular space] => H+ [cytosol] + Potassium [cytosol] + Zinc [extracellular space]
   Genes: WP_051217129.1

103. Zinc transport via ABC system, EC 3.6.3.5
   ATP [cytosol] + H2O [cytosol] + Zinc [extracellular space] => ADP [cytosol] + H+ [cytosol] + Phosphate [cytosol] + Zinc [cytosol]
   Genes: WP_028593290.1 and WP_028596121.1

Subsystem: Transport